Subunit: SET
Organism: Homo sapiens

Predicted complexes listed under this subunit:
- ZNF445, SET [hu.MAP]
- SET, FAM111B [hu.MAP3]
- SET, ABTB1, ZBTB21 [hu.MAP2]
- ANP32A, SET, REPIN1 [hu.MAP2]
- TRIM23, SET, FAM111B [hu.MAP3]
- ZNF445, SET, REPIN1, IKZF5 [hu.MAP]
- SET, ZKSCAN8, ZNF770, ZNF574 [hu.MAP]
- ANP32A, SET, ANP32B, ANP32E [hu.MAP2]
- ZNF445, SET, ZNF845, REPIN1, IKZF5 [hu.MAP]
- NPEPPSL1, NFKBIE, PFN1, SET [Havugimana2012]
- TRIM23, SET, ZNF672, FAM111B, REPIN1 [hu.MAP3]
- ANP32A, ZNF445, SET, ANP32B, ANP32E, WDR55 [hu.MAP2]
- TRIM23, SET, FAM111B, UBN2, BCAN, REPIN1, ZBTB21 [hu.MAP3]
- POTEB2, TRIM23, ANP32A, SET, ZNF672, ZC3H3, NME8, ANP32B, ANP32E, REPIN1, WDR55 [hu.MAP2]
- MEN1, ZNF646, ZNF445, SET, FAM111B, ZNF845, PWWP2A, REPIN1, IKZF5, C14orf93, ZNF408, ZBTB21 [hu.MAP]